A KEGG organism pathway
Organism: Deinococcus deserti (Prokaryotes > Bacteria > Deinococcota > Deinococcus)
The steps and any description are KEGG's general ones. This genome's genes are matched to them by orthology.

[Reactions]
  Acrylamide => Acrylic acid. Acrylic acid + Ammonia <=> Acrylamide + H2O (R05551, EC 3.5.1.4). Catalysed by amidase: Deide_11160, Deide_1p01540.
  3-Vinylcatechol => 2-Hydroxy-6-oxoocta-2,4,7-trienoate. 3-Vinylcatechol + Oxygen <=> 2-Hydroxy-6-oxoocta-2,4,7-trienoate (R05404, EC 1.13.11.2). Catalysed by catechol 2,3-dioxygenase: Deide_17370.
  2-Phenylacetamide => Phenylacetic acid. 2-Phenylacetamide + H2O <=> Phenylacetic acid + Ammonia (R02540, EC 3.5.1.4). Catalysed by amidase: Deide_11160, Deide_1p01540.
  Phenylacetonitrile => Phenylacetic acid. Phenylacetonitrile + 2 H2O <=> Phenylacetic acid + Ammonia (R07855, EC 3.5.5.1). Catalysed by nitrilase: Deide_2p01420.

Name of this pathway: Styrene degradation - Deinococcus deserti
KEGG pathway ddr00643
Class: Metabolism > Xenobiotics biodegradation and metabolism
